D-alanine biosynthesis in Allosphingosinicella flava

Class: Amino-acid biosynthesis. Proteins placed by automatic annotation (unreviewed entries).

Sub-pathway: D-alanine from L-alanine
Step 1 of 1: alanine racemase (EC 5.1.1.1). Genes: alr (IC614_01035, A0A7T2GMC4)
  L-alanine = D-alanine [RHEA:20249]
